# Teichoic acid biosynthesis - Butyricimonas virosa
KEGG pathway bvir00552
Organism: Butyricimonas virosa (Prokaryotes > Bacteria > Bacteroidota > Butyricimonas)
Genes are placed on KEGG's reference pathway by orthology. The organism may not use every step.
Class: Metabolism > Glycan biosynthesis and metabolism

Teichoic acids (TAs) are a class of cell surface glycopolymers found in the cell wall of Gram-positive bacteria. They are anionic polymers consisting of glycerol phosphate (GroP) or ribitol phosphate (RboP) repeat units linked by phosphodiester bonds. There are two types of teichoic acids: wall teichoic acid (WTA), which is attached to peptidoglycan by a disaccharide linkage unit, and lipoteichoic acid (LTA), which is attached to the plasma membrane by the Glc-DAG anchor. The repat units of both WTA and LTA may further be modified by glycosyl residues and/or D-alanine esters, generating structural variations.

Reactions:
  di-trans,poly-cis-Undecaprenyl diphosphate => di-trans,poly-cis-Undecaprenyl phosphate. di-trans,poly-cis-Undecaprenyl diphosphate + H2O <=> di-trans,poly-cis-Undecaprenyl phosphate + Orthophosphate (R05627, EC 3.6.1.27). Catalysed by undecaprenyl-diphosphatase: I6J59_00125; undecaprenyl-diphosphatase: I6J59_13855.
